Entner-Doudoroff pathway in Novosphingobium guangzhouense

Class: Carbohydrate metabolism. Proteins placed by automatic annotation (unreviewed entries).

Member: phosphogluconate dehydratase (EC 4.2.1.12). Genes: edd (A8V01_14205, A0A2K2G4I3)
  6-phospho-D-gluconate = 2-dehydro-3-deoxy-6-phospho-D-gluconate + H2O [RHEA:17277]
